Organism: Panicum hallii
Source: MapMan bin assignment (PLAZA 5.0)

Membrane-associated (2):
Pahal.3G318800, Pahal.2G499300

Subgroup 2 (1):
Pahal.2G477200

MapMan bin: Nucleotide metabolism > purines > GMP biosynthesis > AMP deaminase activities
Identifier: 6.1.2.1
Parent bin: Nucleotide metabolism > purines > GMP biosynthesis
Child terms with annotated genes: Nucleotide metabolism > purines > GMP biosynthesis > AMP deaminase activities > membrane-associated AMP deaminase (FAC1) (2); Nucleotide metabolism > purines > GMP biosynthesis > AMP deaminase activities > N6-methylated-AMP deaminase (MAPDA/ADAL) (1)
